# Multi-process regulation > ppGpp (hyperphosphorylated guanylate) signalling > bifunctional ppGpp synthetase and hydrolase (RSH)

Organism: Dioscorea dumetorum
Source: MapMan bin assignment (PLAZA 5.0)

Genes assigned to this bin (3):
- DDU440G0005
- DDU539G0064
- DDU835G0044

Identifier: 27.13.2
Parent bin: Multi-process regulation > ppGpp (hyperphosphorylated guanylate) signalling
